Organism: Neptunomonas japonica JAMM 1380. Proteins placed by automatic annotation (unreviewed entries).

Member: chorismate lyase (EC 4.1.3.40). Genes: ubiC (NEJAP_3655, A0A7R6PD66)
  chorismate = 4-hydroxybenzoate + pyruvate [RHEA:16505]
Member: 4-hydroxybenzoate polyprenyltransferase (EC 2.5.1.39). Genes: ubiA (NEJAP_3656, A0A7R6PD72)
  all-trans-octaprenyl diphosphate + 4-hydroxybenzoate = 4-hydroxy-3-(all-trans-octaprenyl)benzoate + diphosphate [RHEA:27782]
Member: 2-methoxy-6-polyprenyl-1,4-benzoquinol methylase (EC 2.1.1.201); demethylmenaquinone methyltransferase (EC 2.1.1.163). Genes: ubiE (NEJAP_0342, A0A7R6SUF7)
  a 2-methoxy-6-(all-trans-polyprenyl)benzene-1,4-diol + S-adenosyl-L-methionine = a 5-methoxy-2-methyl-3-(all-trans-polyprenyl)benzene-1,4-diol + S-adenosyl-L-homocysteine + H(+) [RHEA:28286]
  a 2-demethylmenaquinol + S-adenosyl-L-methionine = a menaquinol + S-adenosyl-L-homocysteine + H(+) [RHEA:42640]
Member: 4-hydroxy-3-polyprenylbenzoate decarboxylase (EC 4.1.1.98). Genes: ubiD (NEJAP_3468, A0A7R6PNJ0)
  a 4-hydroxy-3-(all-trans-polyprenyl)benzoate + H(+) = a 2-(all-trans-polyprenyl)phenol + CO2 [RHEA:41680]
Member: 3-demethylubiquinol 3-O-methyltransferase (EC 2.1.1.64); 2-polyprenyl-6-hydroxyphenol methylase (EC 2.1.1.222). Genes: ubiG (NEJAP_0882, A0A7R6PAE7)
  a 3-demethylubiquinol + S-adenosyl-L-methionine = a ubiquinol + S-adenosyl-L-homocysteine + H(+) [RHEA:44380]
  a 3-(all-trans-polyprenyl)benzene-1,2-diol + S-adenosyl-L-methionine = a 2-methoxy-6-(all-trans-polyprenyl)phenol + S-adenosyl-L-homocysteine + H(+) [RHEA:31411]
Other members. Genes: ubiJ (NEJAP_0341, A0A7R6P9G5), ubiT (NEJAP_2448, A0A7R6PAT7), NEJAP_1801 (A0A7R6PII1), NEJAP_3449 (A0A7R6PJK7), ubiU (NEJAP_2450, A0A7R6PJR0), ubiH (NEJAP_3450, A0A7R6PKS0), ubiV (NEJAP_2449, A0A7R6PTX7), ubiB (NEJAP_3635, A0A7R6PXV3), ubiK (NEJAP_0221, A0A7R6SUB7)

Pathway: ubiquinone biosynthesis (cofactor biosynthesis) in Neptunomonas japonica JAMM 1380.
